A KEGG organism pathway
Organism: Trinickia violacea (Prokaryotes > Bacteria > Betaproteobacteria > Trinickia)
Genes are placed on KEGG's reference pathway by orthology. The organism may not use every step.
Only part of this genome's gene assignments is listed here.

Reaction sequence 1
Step 1: Pimeloyl-[acyl-carrier protein] => 8-Amino-7-oxononanoate. Pimeloyl-[acyl-carrier protein] + L-Alanine <=> 8-Amino-7-oxononanoate + Acyl-carrier protein + CO2 (R10124, EC 2.3.1.47). Catalysed by 8-amino-7-oxononanoate synthase: bioF (FAZ95_01715).
Step 2: New starting compound: Pimeloyl-CoA => 8-Amino-7-oxononanoate. Pimeloyl-CoA + L-Alanine <=> 8-Amino-7-oxononanoate + CoA + CO2 (R03210, EC 2.3.1.47). Catalysed by 8-amino-7-oxononanoate synthase: bioF.
Step 3: 8-Amino-7-oxononanoate => 7,8-Diaminononanoate. S-Adenosyl-L-methionine + 8-Amino-7-oxononanoate <=> S-Adenosyl-4-methylthio-2-oxobutanoate + 7,8-Diaminononanoate (R03231, EC 2.6.1.62). Catalysed by adenosylmethionine---8-amino-7-oxononanoate aminotransferase: FAZ95_01720.
Step 4: 7,8-Diaminononanoate => Dethiobiotin. ATP + 7,8-Diaminononanoate + CO2 <=> ADP + Orthophosphate + Dethiobiotin (R03182, EC 6.3.3.3). Catalysed by dethiobiotin synthetase: bioD (FAZ95_01710).
Step 5: Dethiobiotin => Biotin. Dethiobiotin + Sulfur donor + 2 S-Adenosyl-L-methionine + 2 e- + 2 H+ <=> Biotin + 2 L-Methionine + 2 5'-Deoxyadenosine (R01078, EC 2.8.1.6). Catalysed by biotin synthase: bioB (FAZ95_01705).

Reaction sequence 2 (genes listed for only part of it)
Step 1: Malonyl-[acyl-carrier protein] => Malonyl-[acp] methyl ester. S-Adenosyl-L-methionine + Malonyl-[acyl-carrier protein] <=> S-Adenosyl-L-homocysteine + Malonyl-[acp] methyl ester (R09543, EC 2.1.1.197). Catalysed by malonyl-CoA O-methyltransferase: FAZ95_02190.
Step 2: Malonyl-[acp] methyl ester => 3-Ketoglutaryl-[acp] methyl ester. Malonyl-[acp] methyl ester + Malonyl-[acyl-carrier protein] <=> 3-Ketoglutaryl-[acp] methyl ester + CO2 + Acyl-carrier protein (R10115, EC 2.3.1.179, 2.3.1.41). Catalysed by 3-oxoacyl-[acyl-carrier-protein] synthase I: FAZ95_06650, FAZ95_16390; 3-oxoacyl-[acyl-carrier-protein] synthase II: fabF (FAZ95_15715).
Step 3: 3-Ketoglutaryl-[acp] methyl ester => 3-Hydroxyglutaryl-[acp] methyl ester. 3-Ketoglutaryl-[acp] methyl ester + NADPH + H+ <=> 3-Hydroxyglutaryl-[acp] methyl ester + NADP+ (R10116, EC 1.1.1.100). Catalysed by 3-oxoacyl-[acyl-carrier protein] reductase: FAZ95_34875.
Step 4: 3-Hydroxyglutaryl-[acp] methyl ester => Enoylglutaryl-[acp] methyl ester. 3-Hydroxyglutaryl-[acp] methyl ester <=> Enoylglutaryl-[acp] methyl ester + H2O (R10117, EC 4.2.1.59). Catalysed by 3-hydroxyacyl-[acyl-carrier-protein] dehydratase: fabZ (FAZ95_09155).
Step 5: Enoylglutaryl-[acp] methyl ester => Glutaryl-[acp] methyl ester. Enoylglutaryl-[acp] methyl ester + NADPH + H+ <=> Glutaryl-[acp] methyl ester + NADP+ (R10118, EC 1.3.1.10). Catalysed by enoyl-[acyl-carrier protein] reductase I: fabI (FAZ95_08840), fabI (FAZ95_12380), fabI (FAZ95_27705).
Step 6: Glutaryl-[acp] methyl ester => 3-Ketopimeloyl-[acp] methyl ester. Glutaryl-[acp] methyl ester + Malonyl-[acyl-carrier protein] <=> 3-Ketopimeloyl-[acp] methyl ester + CO2 + Acyl-carrier protein (R10119, EC 2.3.1.179, 2.3.1.41). Catalysed by 3-oxoacyl-[acyl-carrier-protein] synthase I: FAZ95_06650, FAZ95_16390; 3-oxoacyl-[acyl-carrier-protein] synthase II: fabF.
Step 7: 3-Ketopimeloyl-[acp] methyl ester => 3-Hydroxypimeloyl-[acp] methyl ester. 3-Ketopimeloyl-[acp] methyl ester + NADPH + H+ <=> 3-Hydroxypimeloyl-[acp] methyl ester + NADP+ (R10120, EC 1.1.1.100). Catalysed by 3-oxoacyl-[acyl-carrier protein] reductase: FAZ95_34875.
Step 8: 3-Hydroxypimeloyl-[acp] methyl ester => Enoylpimeloyl-[acp] methyl ester. 3-Hydroxypimeloyl-[acp] methyl ester <=> Enoylpimeloyl-[acp] methyl ester + H2O (R10121, EC 4.2.1.59). Catalysed by 3-hydroxyacyl-[acyl-carrier-protein] dehydratase: fabZ.
Step 9: Enoylpimeloyl-[acp] methyl ester => Pimeloyl-[acyl-carrier protein] methyl ester. Enoylpimeloyl-[acp] methyl ester + NADPH + H+ <=> Pimeloyl-[acyl-carrier protein] methyl ester + NADP+ (R10122, EC 1.3.1.10). Catalysed by enoyl-[acyl-carrier protein] reductase I: fabI.
Step 10: Pimeloyl-[acyl-carrier protein] methyl ester => Pimeloyl-[acyl-carrier protein]. Reaction R09725.

Further reactions
  8-Amino-7-(carboxyamino)nonanoate => Dethiobiotin. 8-Amino-7-(carboxyamino)nonanoate + ATP <=> Dethiobiotin + ADP + Orthophosphate (R12934, EC 6.3.3.3). Catalysed by dethiobiotin synthetase: bioD.

The pathway described above: Biotin metabolism - Trinickia violacea
KEGG pathway tvl00780
Class: Metabolism > Metabolism of cofactors and vitamins

Modules complete in this genome
  Biotin biosynthesis, pimeloyl-ACP/CoA => biotin (M00123)
